Organism: Oryza alta
Source: MapMan bin assignment (PLAZA 5.0)

Genes assigned to this bin (19):
GWHGAZTO097847, GWHGAZTO027502, GWHGAZTO032988, GWHGAZTO061280, GWHGAZTO042846, GWHGAZTO090490, GWHGAZTO091001, GWHGAZTO057391, GWHGAZTO077122, GWHGAZTO077376, GWHGAZTO005068, GWHGAZTO051418, GWHGAZTO043435, GWHGAZTO046810, GWHGAZTO082031, GWHGAZTO042530, GWHGAZTO090235, GWHGAZTO008930, GWHGAZTO027253

MapMan bin: Cell wall organisation > cellulose > cellulose synthase complex (CSC) > CSC components > cellulose synthase (CesA)
Identifier: 21.1.1.1.1
Parent bin: Cell wall organisation > cellulose > cellulose synthase complex (CSC) > CSC components
